Phosphatidylglycerol biosynthesis in Planomicrobium soli

Class: Phospholipid metabolism. Proteins placed by automatic annotation (unreviewed entries).

Sub-pathway: phosphatidylglycerol from CDP-diacylglycerol
Step 1 of 2: CDP-diacylglycerol--glycerol-3-phosphate 1-phosphatidyltransferase (EC 2.7.8.5). Genes: B0H99_101319 (A0A2P8H798)
  a CDP-1,2-diacyl-sn-glycerol + sn-glycerol 3-phosphate = a 1,2-diacyl-sn-glycero-3-phospho-(1'-sn-glycero-3'-phosphate) + CMP + H(+) [RHEA:12593]
